L-arabinan degradation in Ceratocystis fimbriata CBS 114723

Class: Glycan metabolism. Proteins placed by automatic annotation (unreviewed entries).

Other members. Genes: abnA (CFIMG_006478RA, A0A2C5WS55), abfC (CFIMG_006730RA, A0A2C5WVX2), abfA (CFIMG_000609RA, A0A2C5XAH0)
